Pyrimidine metabolism - Oerskovia sp. KBS0722
KEGG pathway oek00240
Organism: Oerskovia sp. KBS0722 (Prokaryotes > Bacteria > Actinomycetota > Oerskovia)
Projected from a reference pathway through KEGG orthologs, so not all of it need apply to this organism.
Class: Metabolism > Nucleotide metabolism

## Pyrimidine deoxyribonucleotide biosynthesis, UDP => dTTP (module M00938, complete in this genome)
Step 1: UDP => dUDP. dUDP + Thioredoxin disulfide + H2O <=> Thioredoxin + UDP (R02018, EC 1.17.4.1). Catalysed by ribonucleoside-diphosphate reductase alpha chain: nrdE (FFI11_017545); ribonucleoside-diphosphate reductase beta chain: nrdF (FFI11_017535).
Step 2: dUDP <=> dUTP. ATP + dUDP <=> ADP + dUTP (R02331, EC 2.7.4.6). Catalysed by nucleoside-diphosphate kinase: FFI11_011065.
Step 3: dUTP => dUMP. dUTP + H2O <=> dUMP + Diphosphate (R02100, EC 3.6.1.23). Catalysed by dUTP diphosphatase: FFI11_014500.
Step 4: dUMP => dTMP. dUMP + 5,10-Methylenetetrahydrofolate <=> Dihydrofolate + dTMP (R02101, EC 2.1.1.45). Catalysed by thymidylate synthase: FFI11_019210.
Step 5: dTMP => dTDP. ATP + dTMP <=> ADP + dTDP (R02094, EC 2.7.4.9). Catalysed by dTMP kinase: tmk (FFI11_006985).
Step 6: dTDP <=> dTTP. ATP + dTDP <=> ADP + dTTP (R02093, EC 2.7.4.6). Catalysed by nucleoside-diphosphate kinase: FFI11_011065.

## Pyrimidine ribonucleotide biosynthesis, UMP => UDP/UTP,CDP/CTP (module M00052, complete in this genome)
Step 1: UMP <=> UDP. ATP + UMP <=> ADP + UDP (R00158, EC 2.7.4.22). Catalysed by uridylate kinase: FFI11_011190.
Step 2: UDP <=> UTP. ATP + UDP <=> ADP + UTP (R00156, EC 2.7.4.6). Catalysed by nucleoside-diphosphate kinase: FFI11_011065.
Step 3: UTP => CTP. ATP + UTP + Ammonia <=> ADP + Orthophosphate + CTP (R00571, EC 6.3.4.2). Catalysed by CTP synthase: FFI11_012085. Alternatively: ATP + UTP + L-Glutamine + H2O <=> ADP + Orthophosphate + CTP + L-Glutamate (R00573, EC 6.3.4.2). Catalysed by CTP synthase: FFI11_012085.
Step 4: CTP <=> CDP. ATP + CDP <=> ADP + CTP (R00570, EC 2.7.4.6). Catalysed by nucleoside-diphosphate kinase: FFI11_011065.

## Deoxyribonucleotide biosynthesis, ADP/GDP/CDP/UDP => dATP/dGTP/dCTP/dUTP (module M00053, complete in this genome)
Step 1: ADP => dADP. dADP + Thioredoxin disulfide + H2O <=> Thioredoxin + ADP (R02017, EC 1.17.4.1). Catalysed by ribonucleoside-diphosphate reductase alpha chain: nrdE; ribonucleoside-diphosphate reductase beta chain: nrdF.
Step 2: dADP => dATP. ATP + dADP <=> ADP + dATP (R01137, EC 2.7.4.6). Catalysed by nucleoside-diphosphate kinase: FFI11_011065.
Step 3: New starting compound: GDP => dGDP. dGDP + Thioredoxin disulfide + H2O <=> GDP + Thioredoxin (R02019, EC 1.17.4.1). Catalysed by ribonucleoside-diphosphate reductase alpha chain: nrdE; ribonucleoside-diphosphate reductase beta chain: nrdF.
Step 4: dGDP => dGTP. ATP + dGDP <=> ADP + dGTP (R01857, EC 2.7.4.6). Catalysed by nucleoside-diphosphate kinase: FFI11_011065.
Step 5: New starting compound: CDP => dCDP. dCDP + Thioredoxin disulfide + H2O <=> Thioredoxin + CDP (R02024, EC 1.17.4.1). Catalysed by ribonucleoside-diphosphate reductase alpha chain: nrdE; ribonucleoside-diphosphate reductase beta chain: nrdF.
Step 6: dCDP <=> dCTP. ATP + dCDP <=> ADP + dCTP (R02326, EC 2.7.4.6). Catalysed by nucleoside-diphosphate kinase: FFI11_011065.
Step 7: New starting compound: UDP => dUDP. Reaction R02018 (nrdE, nrdF), as in step 1 of module M00938.
Step 8: dUDP <=> dUTP. Reaction R02331 (FFI11_011065), as in step 2 of module M00938.

## De novo pyrimidine biosynthesis, glutamine (+ PRPP) => UMP (module M00051, partly present)
Step 1: L-Glutamine => Carbamoyl phosphate. 2 ATP + L-Glutamine + HCO3- + H2O <=> 2 ADP + Orthophosphate + L-Glutamate + Carbamoyl phosphate (R00575, EC 6.3.5.5). Catalysed by carbamoyl-phosphate synthase large subunit: carB (FFI11_013820); carbamoyl-phosphate synthase small subunit: carA (FFI11_013825).
Step 2: Carbamoyl phosphate => N-Carbamoyl-L-aspartate. Carbamoyl phosphate + L-Aspartate <=> Orthophosphate + N-Carbamoyl-L-aspartate (R01397, EC 2.1.3.2). Catalysed by aspartate carbamoyltransferase catalytic subunit: FFI11_013840.
Step 3: N-Carbamoyl-L-aspartate <=> (S)-Dihydroorotate. (S)-Dihydroorotate + H2O <=> N-Carbamoyl-L-aspartate (R01993, EC 3.5.2.3). Catalysed by dihydroorotase: FFI11_013835.
Step 4: (S)-Dihydroorotate <=> Orotate. (S)-Dihydroorotate + Quinone <=> Orotate + Hydroquinone (R01868, EC 1.3.5.2). Catalysed by dihydroorotate dehydrogenase: FFI11_014870.
Step 5: Orotate + 5-Phospho-alpha-D-ribose 1-diphosphate <=> Orotidine 5'-phosphate. Orotidine 5'-phosphate + Diphosphate <=> Orotate + 5-Phospho-alpha-D-ribose 1-diphosphate (R01870, EC 2.4.2.10). Catalysed by orotate phosphoribosyltransferase: FFI11_005775.
Step 6: Orotidine 5'-phosphate => UMP. Orotidine 5'-phosphate <=> UMP + CO2 (R00965, EC 4.1.1.23). Catalysed by orotidine-5'-phosphate decarboxylase: pyrF (FFI11_013815).

## Pyrimidine degradation, uracil => beta-alanine, thymine => 3-aminoisobutanoate (module M00046, partly present)
Step 1: Uracil <=> 5,6-Dihydrouracil. Reaction R00978 or R00977. No gene is listed for this step.
Step 2: 5,6-Dihydrouracil <=> 3-Ureidopropionate. 5,6-Dihydrouracil + H2O <=> 3-Ureidopropionate (R02269, EC 3.5.2.2). Catalysed by dihydropyrimidinase: hydA (FFI11_016480).
Step 3: 3-Ureidopropionate => beta-Alanine. 3-Ureidopropionate + H2O <=> beta-Alanine + CO2 + Ammonia (R00905, EC 3.5.1.6). Catalysed by beta-ureidopropionase: FFI11_016485.
Step 4: New starting compound: Thymine <=> (R)-5,6-Dihydrothymine. Reaction R01415 or R11026. No gene is listed for this step.
Step 5: (R)-5,6-Dihydrothymine <=> (R)-3-Ureidoisobutyrate. (R)-5,6-Dihydrothymine + H2O <=> (R)-3-Ureidoisobutyrate (R03055, EC 3.5.2.2). Catalysed by dihydropyrimidinase: hydA.
Step 6: (R)-3-Ureidoisobutyrate => (R)-3-Amino-2-methylpropanoate. (R)-3-Ureidoisobutyrate + H2O <=> (R)-3-Amino-2-methylpropanoate + CO2 + Ammonia (R04666, EC 3.5.1.6). Catalysed by beta-ureidopropionase: FFI11_016485.

## Further reactions
- 3-Oxopropanoate => 3-Hydroxypropanoate. 3-Hydroxypropanoate + NADP+ <=> 3-Oxopropanoate + NADPH + H+ (R09289, EC 1.1.1.-). Catalysed by 3-hydroxypropanoate dehydrogenase: FFI11_008850.
- Uracil => UMP. UMP + Diphosphate <=> Uracil + 5-Phospho-alpha-D-ribose 1-diphosphate (R00966, EC 2.4.2.9). Catalysed by uracil phosphoribosyltransferase: FFI11_001345; pyrimidine operon attenuation protein / uracil phosphoribosyltransferase: pyrR (FFI11_013845).
- UMP => Uridine. UMP + H2O <=> Uridine + Orthophosphate (R00963, EC 3.1.3.5, 3.1.3.-). Catalysed by 5'-nucleotidase: FFI11_006215, FFI11_016995; 5'-nucleotidase: FFI11_005825; 5'/3'-nucleotidase: FFI11_015135; pyrimidine 5'-nucleotidase: FFI11_007575.
- dUMP => dUDP. ATP + dUMP <=> ADP + dUDP (R02098, EC 2.7.4.9). Catalysed by dTMP kinase: tmk.
- dUMP => Deoxyuridine. dUMP + H2O <=> Deoxyuridine + Orthophosphate (R02102, EC 3.1.3.5, 3.1.3.-). Catalysed by 5'-nucleotidase: FFI11_006215, FFI11_016995; 5'-nucleotidase: FFI11_005825; 5'/3'-nucleotidase: FFI11_015135; pyrimidine 5'-nucleotidase: FFI11_007575.
- Deoxyuridine => dUMP. ATP + Deoxyuridine <=> ADP + dUMP (R02099, EC 2.7.1.21). Catalysed by thymidine kinase: FFI11_010285, FFI11_014530.
- Deoxyuridine <=> Uracil. Deoxyuridine + Orthophosphate <=> Uracil + 2-Deoxy-D-ribose 1-phosphate (R02484, EC 2.4.2.4). Catalysed by thymidine phosphorylase: FFI11_016570.
- dTMP => Thymidine. dTMP + H2O <=> Thymidine + Orthophosphate (R01569, EC 3.1.3.5, 3.1.3.-). Catalysed by 5'-nucleotidase: FFI11_006215, FFI11_016995; 5'-nucleotidase: FFI11_005825; 5'/3'-nucleotidase: FFI11_015135; pyrimidine 5'-nucleotidase: FFI11_007575.
- Thymidine => dTMP. ATP + Thymidine <=> ADP + dTMP (R01567, EC 2.7.1.21). Catalysed by thymidine kinase: FFI11_010285, FFI11_014530.
- Thymidine <=> Thymine + 2-Deoxy-D-ribose 1-phosphate. Thymidine + Orthophosphate <=> Thymine + 2-Deoxy-D-ribose 1-phosphate (R01570, EC 2.4.2.4). Catalysed by thymidine phosphorylase: FFI11_016570.
- dTTP => dTMP. dTTP + H2O <=> dTMP + Diphosphate (R11323, EC 3.6.1.-). Catalysed by nucleoside triphosphate pyrophosphatase: FFI11_016435.
- UTP => UMP. UTP + H2O <=> UMP + Diphosphate (R00662, EC 3.6.1.-). Catalysed by nucleoside triphosphate pyrophosphatase: FFI11_016435.
- UTP => dUTP. UTP + Formate <=> dUTP + CO2 + H2O (R11635, EC 1.1.98.6). Catalysed by ribonucleoside-triphosphate reductase (formate): nrdD (FFI11_014175).
- CTP => CMP. CTP + H2O <=> CMP + Diphosphate (R00515, EC 3.6.1.-). Catalysed by nucleoside triphosphate pyrophosphatase: FFI11_016435.
- CMP => Cytidine. CMP + H2O <=> Cytidine + Orthophosphate (R00511, EC 3.1.3.5, 3.1.3.-). Catalysed by 5'-nucleotidase: FFI11_006215, FFI11_016995; 5'-nucleotidase: FFI11_005825; 5'/3'-nucleotidase: FFI11_015135; pyrimidine 5'-nucleotidase: FFI11_007575.
- CMP <=> CDP. ATP + CMP <=> ADP + CDP (R00512, EC 2.7.4.25). Catalysed by CMP/dCMP kinase: FFI11_013145.
- dCMP => Deoxycytidine. dCMP + H2O <=> Deoxycytidine + Orthophosphate (R01664, EC 3.1.3.5, 3.1.3.-). Catalysed by 5'-nucleotidase: FFI11_006215, FFI11_016995; 5'-nucleotidase: FFI11_005825; 5'/3'-nucleotidase: FFI11_015135; pyrimidine 5'-nucleotidase: FFI11_007575.
- dCMP <=> dCDP. ATP + dCMP <=> ADP + dCDP (R01665, EC 2.7.4.25). Catalysed by CMP/dCMP kinase: FFI11_013145.
- 2'-Deoxy-5-hydroxymethylcytidine-5'-diphosphate => 2'-Deoxy-5-hydroxymethylcytidine-5'-triphosphate. 2'-Deoxy-5-hydroxymethylcytidine-5'-diphosphate + ATP <=> 2'-Deoxy-5-hydroxymethylcytidine-5'-triphosphate + ADP (R00139, EC 2.7.4.6). Catalysed by nucleoside-diphosphate kinase: FFI11_011065.
- Deoxycytidine => Deoxyuridine. Deoxycytidine + H2O <=> Deoxyuridine + Ammonia (R02485, EC 3.5.4.5). Catalysed by cytidine deaminase: FFI11_016575.
- dCTP => dUTP. dCTP + H2O <=> dUTP + Ammonia (R02325, EC 3.5.4.13). Catalysed by dCTP deaminase: FFI11_005620.
- Cytidine => Uridine. Cytidine + H2O <=> Uridine + Ammonia (R01878, EC 3.5.4.5). Catalysed by cytidine deaminase: FFI11_016575.
- CTP => dCTP. CTP + Formate <=> dCTP + CO2 + H2O (R11636, EC 1.1.98.6). Catalysed by ribonucleoside-triphosphate reductase (formate): nrdD.
- 3'-UMP => Uridine. 3'-UMP + H2O <=> Uridine + Orthophosphate (R01877, EC 3.1.3.6). Catalysed by 5'/3'-nucleotidase: FFI11_015135.
- 3'-CMP => Cytidine. 3'-CMP + H2O <=> Cytidine + Orthophosphate (R02370, EC 3.1.3.6). Catalysed by 5'/3'-nucleotidase: FFI11_015135.

## Compounds on the reference map, across all species
UDP; DNA; RNA; CMP; CTP; L-Glutamine; UTP; Urea; beta-Alanine; UMP; Uracil; CDP; 5-Phospho-alpha-D-ribose 1-diphosphate; Carbamoyl phosphate; Thymine; Thymidine; 3-Oxopropanoate; dCMP; Orotate; Uridine; (S)-Dihydroorotate; dTDP; dTMP; dUMP; Cytosine; Malonate; 5,6-Dihydrouracil; N-Carbamoyl-L-aspartate; dCTP; dTTP; dUTP; Cytidine; Deoxyuridine; 2-Deoxy-D-ribose 1-phosphate; dCDP; Barbiturate; Deoxycytidine; 3',5'-Cyclic CMP; 3-Hydroxypropanoate; Orotidine 5'-phosphate; Pseudouridine 5'-phosphate; (R)-3-Amino-2-methylpropanoate; dUDP; 3'-UMP; Carbamate; Pseudouridine; Methylmalonate; 2',3'-Cyclic CMP; 2',3'-Cyclic UMP; 5-Methylcytosine; 3-Ureidopropionate; 5-Hydroxymethyldeoxycytidylate; 5-Methylbarbiturate; 3'-CMP; P1,P4-Bis(5'-uridyl) tetraphosphate; 2'-Deoxy-5-hydroxymethylcytidine-5'-diphosphate; 2'-Deoxy-5-hydroxymethylcytidine-5'-triphosphate; 3-Oxo-3-ureidopropanoate; (Z)-3-Ureidoacrylate peracid; (Z)-3-Peroxyaminoacrylate; Aminoacrylate; Ureidoacrylate; 3-Oxo-3-ureidoisobutyrate; (R)-5,6-Dihydrothymine; (R)-3-Ureidoisobutyrate; 3',5'-Cyclic UMP

## Modules complete in this genome
- Pyrimidine ribonucleotide biosynthesis, UMP => UDP/UTP,CDP/CTP (M00052)
- Deoxyribonucleotide biosynthesis, ADP/GDP/CDP/UDP => dATP/dGTP/dCTP/dUTP (M00053)
- Pyrimidine deoxyribonucleotide biosynthesis, UDP => dTTP (M00938)

## Related pathways
- Pentose phosphate pathway; Arginine biosynthesis; Alanine, aspartate and glutamate metabolism; Valine, leucine and isoleucine degradation; beta-Alanine metabolism
